N(7)-methylguanine-tRNA biosynthesis in Mycolicibacterium pulveris

Class: tRNA modification. Proteins placed by automatic annotation (unreviewed entries).

Member: tRNA (guanine(46)-N(7))-methyltransferase (EC 2.1.1.33). Genes: trmB (MPUL_20880, A0A7I7UIJ2)
  guanosine(46) in tRNA + S-adenosyl-L-methionine = N(7)-methylguanosine(46) in tRNA + S-adenosyl-L-homocysteine [RHEA:42708]
